MapMan bin: Secondary metabolism > phenolics > flavonoid biosynthesis > anthocyanidins > dihydroflavonol 4-reductase
Species: Manihot esculenta
Database: MapMan bin assignment (MapMan store resource 540)
Identifier: 9.2.2.10.1
Parent bin: Secondary metabolism > phenolics > flavonoid biosynthesis > anthocyanidins

Genes assigned to this bin (2):
- LOC110605890 (dihydroflavonol 4-reductase)
- LOC110615791 (bifunctional dihydroflavonol 4-reductase/flavanone 4-reductase)
